Organism: Marilutibacter aestuarii. Proteins placed by automatic annotation (unreviewed entries).

Sub-pathway: UDP-alpha-D-glucuronate from UDP-alpha-D-glucose
Step 1 of 1: UDP-glucose 6-dehydrogenase (EC 1.1.1.22). Genes: FKV25_03910 (A0A508AHZ7)
  UDP-alpha-D-glucose + 2 NAD(+) + H2O = UDP-alpha-D-glucuronate + 2 NADH + 3 H(+) [RHEA:23596]

Pathway: UDP-alpha-D-glucuronate biosynthesis (nucleotide-sugar biosynthesis) in Marilutibacter aestuarii.
